Lipoprotein biosynthesis (signal peptide cleavage) in Caballeronia calidae

Class: Protein modification. Proteins placed by automatic annotation (unreviewed entries).

Other members. Genes: lspA (AWB78_05286, A0A158DJY6)
